Abscisic acid homeostasis

Organism: Olea europaea var. sylvestris
Source: Plant Reactome R-OES-9608520; GO: abscisic acid homeostasis (GO:1902265)

Inferred computationally, by protein orthology, from the curated rice pathway; names of forms and residue numbers follow that pathway's proteins.

Part of: Hormone signaling, transport, and metabolism
Sub-pathways:
- Abscisic acid biosynthesis

Members (sub-pathways included) (13): OE9A000400, OE9A004573, OE9A013311, OE9A013609, OE9A015535, OE9A016925, OE9A024135, OE9A043711, OE9A071455, OE9A073027, OE9A097118, OE9A101795, OE9A110023